Nucleotides in Corynebacterium renale CIP 52 96
Subsystem of EMBL GEMs Corynebacterium renale CIP 52 96, a genome-scale metabolic model of Corynebacterium renale CIP 52 96. It holds 3 reactions and 2 genes.
The model file names no subsystems; reactions are grouped by the subsystem or pathway that their identifiers have in BiGG, VMH, KEGG or MetaCyc, so a group may be only a fragment of its pathway.

1. Adenylate kinase (CPK1)
   CMP + CTP ⇌ 2 CDP  (cytosol)

2. Adenylate kinase (CYTK2_1)
   CTP + DCMP ⇌ CDP + DCDP  (cytosol)

3. Sulfate adenylyltransferase (SADT), EC 2.7.7.4
   ATP + H+ + Sulfate → Adenosine 5'-phosphosulfate + Diphosphate  (cytosol)
   Genes: WP_048381021.1 and WP_048381024.1

Genes: WP_048381021.1, WP_048381024.1